Organism: Oryza sativa Japonica Group

Receptors in cell-cell communication lists:
Os01g0534900: listed by PlantPhoneDB; from orthologs
Os02g0139300: listed by PlantPhoneDB; from orthologs
Os03g0221500: listed by PlantPhoneDB; from orthologs
Os03g0666500: listed by PlantPhoneDB; from orthologs
Os05g0594700: listed by PlantPhoneDB; from orthologs
Os07g0510200: listed by PlantPhoneDB; from orthologs
Os07g0577300: listed by PlantPhoneDB; from orthologs
Os10g0579100: listed by PlantPhoneDB; from orthologs
Q0JJJ9: listed by PlantPhoneDB; from orthologs
Q5Z656: listed by PlantPhoneDB; from orthologs
Q65XC8: listed by PlantPhoneDB; from orthologs
Q67VX1: listed by PlantPhoneDB; from orthologs
Q6ZL97: listed by PlantPhoneDB; from orthologs
RAB5A (Ras-related protein Rab5A): listed by PlantPhoneDB; from orthologs

Ligand: Q9LGC6